Folate biosynthesis - Novosphingobium humi
KEGG pathway nhum00790
Organism: Novosphingobium humi (Prokaryotes > Bacteria > Alphaproteobacteria > Novosphingobium)
Derived from the reference map by orthology, which does not show that the pathway is active here.
Only part of this genome's gene assignments is listed here.
Class: Metabolism > Metabolism of cofactors and vitamins

## Molybdenum cofactor biosynthesis, GTP => molybdenum cofactor (module M00880, complete in this genome)
1. GTP => (8S)-3',8-Cyclo-7,8-dihydroguanosine 5'-triphosphate. GTP + S-Adenosyl-L-methionine + Reduced acceptor <=> (8S)-3',8-Cyclo-7,8-dihydroguanosine 5'-triphosphate + 5'-Deoxyadenosine + L-Methionine + Acceptor (R09394, EC 4.1.99.22). Catalysed by GTP 3',8-cyclase: moaA (PQ457_02185).
2. (8S)-3',8-Cyclo-7,8-dihydroguanosine 5'-triphosphate => Precursor Z. (8S)-3',8-Cyclo-7,8-dihydroguanosine 5'-triphosphate + H2O <=> Precursor Z + Diphosphate (R11372, EC 4.6.1.17). Catalysed by cyclic pyranopterin monophosphate synthase: moaC (PQ457_04430).
3. Precursor Z => Molybdopterin. Precursor Z + 2 Thiocarboxy-[sulfur-carrier protein] <=> Molybdopterin + 2 Sulfur-carrier protein (R09395, EC 2.8.1.12). Catalysed by molybdopterin synthase catalytic subunit: PQ457_02195.
4. Molybdopterin => Adenylated molybdopterin. ATP + Molybdopterin <=> Diphosphate + Adenylated molybdopterin (R09726, EC 2.7.7.75). Catalysed by molybdopterin adenylyltransferase: PQ457_08735.
5. Adenylated molybdopterin => Molybdoenzyme molybdenum cofactor. Adenylated molybdopterin + Molybdate <=> Molybdoenzyme molybdenum cofactor + AMP + H2O (R09735, EC 2.10.1.1). Catalysed by molybdopterin molybdotransferase: PQ457_04425.

## Tetrahydrofolate biosynthesis, GTP => THF (module M00126, partly present)
1. GTP => Formamidopyrimidine nucleoside triphosphate. GTP + H2O <=> Formamidopyrimidine nucleoside triphosphate (R00428, EC 3.5.4.16). Catalysed by GTP cyclohydrolase IA: folE (PQ457_12100), folE (PQ457_17790).
2. Formamidopyrimidine nucleoside triphosphate => 2,5-Diaminopyrimidine nucleoside triphosphate. Formamidopyrimidine nucleoside triphosphate + H2O <=> 2,5-Diaminopyrimidine nucleoside triphosphate + Formate (R05046, EC 3.5.4.16). Catalysed by GTP cyclohydrolase IA: folE.
3. 2,5-Diaminopyrimidine nucleoside triphosphate <=> 2,5-Diamino-6-(5'-triphosphoryl-3',4'-trihydroxy-2'-oxopentyl)-amino-4-oxopyrimidine (R05048, EC 3.5.4.16). Catalysed by GTP cyclohydrolase IA: folE.
4. 2,5-Diamino-6-(5'-triphosphoryl-3',4'-trihydroxy-2'-oxopentyl)-amino-4-oxopyrimidine => 7,8-Dihydroneopterin 3'-triphosphate. 7,8-Dihydroneopterin 3'-triphosphate + H2O <=> 2,5-Diamino-6-(5'-triphosphoryl-3',4'-trihydroxy-2'-oxopentyl)-amino-4-oxopyrimidine (R04639, EC 3.5.4.16). Catalysed by GTP cyclohydrolase IA: folE.
5. 7,8-Dihydroneopterin 3'-triphosphate => Dihydroneopterin phosphate. Reaction R04638.
6. Dihydroneopterin phosphate => 7,8-Dihydroneopterin. Reaction R04621.
7. 7,8-Dihydroneopterin => 6-(Hydroxymethyl)-7,8-dihydropterin. Reaction R03504.
8. 6-(Hydroxymethyl)-7,8-dihydropterin => 6-Hydroxymethyl-7,8-dihydropterin diphosphate. ATP + 6-(Hydroxymethyl)-7,8-dihydropterin <=> AMP + 6-Hydroxymethyl-7,8-dihydropterin diphosphate (R03503, EC 2.7.6.3). Catalysed by 2-amino-4-hydroxy-6-hydroxymethyldihydropteridine diphosphokinase: folK (PQ457_02960).
9. From the product of step 7: 6-(Hydroxymethyl)-7,8-dihydropterin => Dihydropteroate. 6-(Hydroxymethyl)-7,8-dihydropterin + 4-Aminobenzoate <=> Dihydropteroate + H2O (R03066, EC 2.5.1.15). Catalysed by dihydropteroate synthase: folP (PQ457_07230).
10. From the product of step 8: 6-Hydroxymethyl-7,8-dihydropterin diphosphate => Dihydropteroate. 6-Hydroxymethyl-7,8-dihydropterin diphosphate + 4-Aminobenzoate <=> Diphosphate + Dihydropteroate (R03067, EC 2.5.1.15). Catalysed by dihydropteroate synthase: folP.
11. Dihydropteroate => Dihydrofolate. ATP + Dihydropteroate + L-Glutamate <=> ADP + Orthophosphate + Dihydrofolate (R02237, EC 6.3.2.12, 6.3.2.17). Catalysed by dihydrofolate synthase / folylpolyglutamate synthase: PQ457_10740.
12. Dihydrofolate <=> Tetrahydrofolate. Tetrahydrofolate + NAD+ <=> Dihydrofolate + NADH + H+ (R00936, EC 1.5.1.3). Catalysed by dihydrofolate reductase: PQ457_15950. Alternatively: Tetrahydrofolate + NADP+ <=> Dihydrofolate + NADPH + H+ (R00939, EC 1.5.1.3). Catalysed by dihydrofolate reductase: PQ457_15950.

## PreQ1 biosynthesis, GTP => 7-Aminomethyl-7-deazaguanine (module M00988, partly present)
1. GTP => Formamidopyrimidine nucleoside triphosphate. Reaction R00428 (folE), as in step 1 of module M00126.
2. Formamidopyrimidine nucleoside triphosphate => 2,5-Diaminopyrimidine nucleoside triphosphate. Reaction R05046 (folE), as in step 2 of module M00126.
3. 2,5-Diaminopyrimidine nucleoside triphosphate => 2,5-Diamino-6-(5'-triphosphoryl-3',4'-trihydroxy-2'-oxopentyl)-amino-4-oxopyrimidine. Reaction R05048 (folE), as in step 3 of module M00126.
4. 2,5-Diamino-6-(5'-triphosphoryl-3',4'-trihydroxy-2'-oxopentyl)-amino-4-oxopyrimidine => 7,8-Dihydroneopterin 3'-triphosphate. Reaction R04639 (folE), as in step 4 of module M00126.
5. 7,8-Dihydroneopterin 3'-triphosphate => 6-Carboxy-5,6,7,8-tetrahydropterin. Reaction R09959.
6. 6-Carboxy-5,6,7,8-tetrahydropterin => 7-Carboxy-7-carbaguanine. Reaction R10002.
7. 7-Carboxy-7-carbaguanine => 7-Cyano-7-carbaguanine. 2 ATP + Ammonia + 7-Carboxy-7-carbaguanine <=> 2 AMP + 2 Diphosphate + 7-Cyano-7-carbaguanine (R09978, EC 6.3.4.20). Catalysed by 7-cyano-7-deazaguanine synthase: queC (PQ457_01345).
8. 7-Cyano-7-carbaguanine => 7-Aminomethyl-7-carbaguanine. 7-Aminomethyl-7-carbaguanine + 2 NADP+ <=> 7-Cyano-7-carbaguanine + 2 NADPH + 2 H+ (R07605, EC 1.7.1.13). Catalysed by 7-cyano-7-deazaguanine reductase: queF (PQ457_03765).

## Further reactions
* GTP => 2,5-Diamino-6-(5-phospho-D-ribosylamino)pyrimidin-4(3H)-one. GTP + 4 H2O <=> Formate + 2,5-Diamino-6-(5-phospho-D-ribosylamino)pyrimidin-4(3H)-one + 2 Orthophosphate (R00425, EC 3.5.4.25). Catalysed by GTP cyclohydrolase II: ribA (PQ457_15080); 3,4-dihydroxy 2-butanone 4-phosphate synthase / GTP cyclohydrolase II: ribB (PQ457_05465), PQ457_18045.
* Dihydrofolate <=> Folate. Dihydrofolate + NAD+ <=> Folate + NADH + H+ (R02235, EC 1.5.1.3). Catalysed by dihydrofolate reductase: PQ457_15950.
* Folate => Tetrahydrofolate. Tetrahydrofolate + 2 NAD+ <=> Folate + 2 NADH + 2 H+ (R00937, EC 1.5.1.3). Catalysed by dihydrofolate reductase: PQ457_15950.
* Tetrahydrofolate <=> THF-L-glutamate. ATP + Tetrahydrofolate + L-Glutamate <=> ADP + Orthophosphate + THF-L-glutamate (R00942, EC 6.3.2.17). Catalysed by dihydrofolate synthase / folylpolyglutamate synthase: PQ457_10740.
* Folate => Tetrahydrofolate. Tetrahydrofolate + 2 NADP+ <=> Folate + 2 NADPH + 2 H+ (R00940, EC 1.5.1.3). Catalysed by dihydrofolate reductase: PQ457_15950.
* Dihydrofolate <=> Folate. Dihydrofolate + NADP+ <=> Folate + NADPH + H+ (R02236, EC 1.5.1.3). Catalysed by dihydrofolate reductase: PQ457_15950.
* Tetrahydrobiopterin => 4a-Hydroxytetrahydrobiopterin. L-Phenylalanine + Tetrahydrobiopterin + Oxygen <=> L-Tyrosine + 4a-Hydroxytetrahydrobiopterin (R07211, EC 1.14.16.1). Catalysed by phenylalanine-4-hydroxylase: phhA (PQ457_20090).
* 4a-Hydroxytetrahydrobiopterin => Dihydrobiopterin. 4a-Hydroxytetrahydrobiopterin <=> Dihydrobiopterin + H2O (R04734, EC 4.2.1.96). Catalysed by 4a-hydroxytetrahydrobiopterin dehydratase: PQ457_20095.
* 7,8-Dihydrobiopterin => Tetrahydrobiopterin. Tetrahydrobiopterin + NADP+ <=> 7,8-Dihydrobiopterin + NADPH + H+ (R11765, EC 1.5.1.3). Catalysed by dihydrofolate reductase: PQ457_15950.
* Chorismate => 4-Amino-4-deoxychorismate. Chorismate + L-Glutamine <=> 4-Amino-4-deoxychorismate + L-Glutamate (R01716, EC 2.6.1.85). Catalysed by para-aminobenzoate synthetase / 4-amino-4-deoxychorismate lyase: pabB (PQ457_14960).
* 4-Amino-4-deoxychorismate => 4-Aminobenzoate. 4-Amino-4-deoxychorismate <=> 4-Aminobenzoate + Pyruvate (R05553, EC 4.1.3.38). Catalysed by para-aminobenzoate synthetase / 4-amino-4-deoxychorismate lyase: pabB.
* THF-polyglutamate <=> THF-polyglutamate. ATP + THF-polyglutamate(n) + L-Glutamate <=> ADP + Orthophosphate + THF-polyglutamate(n+1) (R04241, EC 6.3.2.17). Catalysed by dihydrofolate synthase / folylpolyglutamate synthase: PQ457_10740.

## Modules complete in this genome
* Molybdenum cofactor biosynthesis, GTP => molybdenum cofactor (M00880)
